1-deoxy-D-xylulose 5-phosphate biosynthesis in Desulfonauticus submarinus

Class: Metabolic intermediate biosynthesis. Proteins placed by automatic annotation (unreviewed entries).

Sub-pathway: 1-deoxy-D-xylulose 5-phosphate from D-glyceraldehyde 3-phosphate and pyruvate
Step 1 of 1: 1-deoxy-D-xylulose-5-phosphate synthase (EC 2.2.1.7). Genes: dxs (SAMN04488516_101216, A0A1G9ZXW9)
  D-glyceraldehyde 3-phosphate + pyruvate + H(+) = 1-deoxy-D-xylulose 5-phosphate + CO2 [RHEA:12605]
